Fatty acid beta-oxidation in Leptomonas seymouri

Class: Lipid metabolism. Proteins placed by automatic annotation (unreviewed entries).

Other members. Genes: ABL78_5085 (A0A0N1HVP1), ABL78_4890 (A0A0N1HVX9), ABL78_1867 (A0A0N1PD28)
